CTP biosynthesis via de novo pathway in Croceibacterium soli

Class: Pyrimidine metabolism. Proteins placed by automatic annotation (unreviewed entries).

Sub-pathway: UDP from UMP (UMPK route)
Step 1 of 1: UMP kinase (EC 2.7.4.22). Genes: pyrH (GRI75_06260, A0A6I4UW55)
  UMP + ATP = UDP + ADP [RHEA:24400]

Sub-pathway: CTP from UDP
Step 2 of 2: CTP synthase (glutamine hydrolyzing) (EC 6.3.4.2). Genes: pyrG (GRI75_11905, A0A6I4UXN2)
  UTP + L-glutamine + ATP + H2O = CTP + L-glutamate + ADP + phosphate + 2 H(+) [RHEA:26426]
  UTP + NH4(+) + ATP = CTP + ADP + phosphate + 2 H(+) [RHEA:16597]
  L-glutamine + H2O = L-glutamate + NH4(+) [RHEA:15889]
